forasartsn pharmacodynamics pathway
Mus musculus, Rat Genome Database Pathway Ontology annotations

The pathway of forasartan-target interaction and of the biochemical or physiological responses to drug. The drug is an antagonist of the angiotensin II receptor type 1. Genetic variations can cause differences in the response of the organism to the drug.

Identifier: PW:0002027
Parent terms: is a forasartan drug pathway
Evidence codes: ISO sequence orthology

Genes annotated directly: ISO from SMPDB (4):
- Agt (angiotensinogen)
- Ren1 (renin 1 structural)
- Ace (angiotensin I converting enzyme)
- Agtr1a (angiotensin II receptor, type 1a)
